MapMan bin: Protein translocation > mitochondrion > inner mitochondrion membrane TIM translocation system > component Tim23
Species: Salvia bowleyana
Database: MapMan bin assignment (PLAZA 5.0)
Identifier: 23.2.3.5
Parent bin: Protein translocation > mitochondrion > inner mitochondrion membrane TIM translocation system

Genes assigned to this bin (1):
- SalBow6G1020
